A KEGG organism pathway
Organism: Clostridium beijerinckii NCIMB 8052 (Prokaryotes > Bacteria > Clostridia > Clostridium)
Genes are placed on KEGG's reference pathway by orthology. The organism may not use every step.

[Reactions]
* L-Asparagine => L-Aspartate. L-Asparagine + H2O <=> L-Aspartate + Ammonia (R00485, EC 3.5.1.1). Catalysed by L-asparaginase: Cbei_2395.
* Dhurrin => (S)-4-Hydroxymandelonitrile. Dhurrin + H2O <=> (S)-4-Hydroxymandelonitrile + beta-D-Glucose (R10035, EC 3.2.1.21). Catalysed by beta-glucosidase: Cbei_4974, Cbei_3771, Cbei_4022, Cbei_3765, Cbei_4674, Cbei_3868; beta-glucosidase: Cbei_3814.
* Glycine <=> L-Serine. 5,10-Methylenetetrahydrofolate + Glycine + H2O <=> Tetrahydrofolate + L-Serine (R00945, EC 2.1.2.1). Catalysed by glycine hydroxymethyltransferase: Cbei_1868.
* Prunasin => Mandelonitrile. Prunasin + H2O <=> Mandelonitrile + D-Glucose (R02558, EC 3.2.1.21). Catalysed by beta-glucosidase: Cbei_4974, Cbei_3771, Cbei_4022, Cbei_3765, Cbei_4674, Cbei_3868; beta-glucosidase: Cbei_3814.
* Amygdalin => Prunasin. Prunasin + D-Glucose <=> Amygdalin + H2O (R02985, EC 3.2.1.21). Catalysed by beta-glucosidase: Cbei_4974, Cbei_3771, Cbei_4022, Cbei_3765, Cbei_4674, Cbei_3868; beta-glucosidase: Cbei_3814.
* Lotaustralin => (2R)-2-Hydroxy-2-methylbutanenitrile. Lotaustralin + H2O <=> (2R)-2-Hydroxy-2-methylbutanenitrile + beta-D-Glucose (R10039, EC 3.2.1.21). Catalysed by beta-glucosidase: Cbei_4974, Cbei_3771, Cbei_4022, Cbei_3765, Cbei_4674, Cbei_3868; beta-glucosidase: Cbei_3814.
* Linamarin => Acetone cyanohydrin. Linamarin + H2O <=> Acetone cyanohydrin + beta-D-Glucose (R10040, EC 3.2.1.21). Catalysed by beta-glucosidase: Cbei_4974, Cbei_3771, Cbei_4022, Cbei_3765, Cbei_4674, Cbei_3868; beta-glucosidase: Cbei_3814.

Name of this pathway: Cyanoamino acid metabolism - Clostridium beijerinckii NCIMB 8052
KEGG pathway cbe00460
Class: Metabolism > Metabolism of other amino acids
